Thiamine diphosphate biosynthesis in Chitinophaga agri

Class: Cofactor biosynthesis. Proteins placed by automatic annotation (unreviewed entries).

Sub-pathway: thiamine phosphate from 4-amino-2-methyl-5-diphosphomethylpyrimidine and 4-methyl-5-(2-phosphoethyl)-thiazole
Step 1 of 1: thiamine phosphate synthase (EC 2.5.1.3). Genes: thiE (GWR21_18750, A0A6B9ZGP6)
  2-[(2R,5Z)-2-carboxy-4-methylthiazol-5(2H)-ylidene]ethyl phosphate + 4-amino-2-methyl-5-(diphosphooxymethyl)pyrimidine + 2 H(+) = thiamine phosphate + CO2 + diphosphate [RHEA:47844]
  4-methyl-5-(2-phosphooxyethyl)-thiazole + 4-amino-2-methyl-5-(diphosphooxymethyl)pyrimidine + H(+) = thiamine phosphate + diphosphate [RHEA:22328]
  2-(2-carboxy-4-methylthiazol-5-yl)ethyl phosphate + 4-amino-2-methyl-5-(diphosphooxymethyl)pyrimidine + 2 H(+) = thiamine phosphate + CO2 + diphosphate [RHEA:47848]

Sub-pathway: thiamine diphosphate from thiamine phosphate
Step 1 of 1: thiamine-phosphate kinase (EC 2.7.4.16). Genes: thiL (GWR21_20700, A0A6B9ZLE6)
  thiamine phosphate + ATP = thiamine diphosphate + ADP [RHEA:15913]

Not placed at a step:
Member: phosphomethylpyrimidine synthase (EC 4.1.99.17). Genes: thiC (GWR21_18735, A0A6B9ZGJ6)
  5-amino-1-(5-phospho-beta-D-ribosyl)imidazole + S-adenosyl-L-methionine = 4-amino-2-methyl-5-(phosphooxymethyl)pyrimidine + CO + 5'-deoxyadenosine + formate + L-methionine + 3 H(+) [RHEA:24840]
Member: thiazole synthase (EC 2.8.1.10). Genes: thiG (GWR21_18755, A0A6B9ZJ48)
  [ThiS sulfur-carrier protein]-C-terminal-Gly-aminoethanethioate + 2-iminoacetate + 1-deoxy-D-xylulose 5-phosphate = [ThiS sulfur-carrier protein]-C-terminal Gly-Gly + 2-[(2R,5Z)-2-carboxy-4-methylthiazol-5(2H)-ylidene]ethyl phosphate + 2 H2O + H(+) [RHEA:26297]
